Ubiquinone and other terpenoid-quinone biosynthesis - Paraperibacillus esterisolvens
KEGG pathway pest00130
Organism: Paraperibacillus esterisolvens (Prokaryotes > Bacteria > Bacilli > Paraperibacillus)
Genes are placed on KEGG's reference pathway by orthology. The organism may not use every step.
Only part of this genome's gene assignments is listed here.
Class: Metabolism > Metabolism of cofactors and vitamins

Ubiquinone (UQ), also called coenzyme Q, and plastoquinone (PQ) are electron carriers in oxidative phosphorylation and photosynthesis, respectively. The quinoid nucleus of ubiquinone is derived from the shikimate pathway; 4-hydroxybenzoate is directly formed from chorismate in bacteria, while it can be formed from either chorismate or tyrosine in yeast. The following biosynthesis of terpenoid moiety involves reactions of prenylation, decarboxylation, and three hydroxylations alternating with three methylations. The order of these reactions are somewhat different between bacteria and yeast. Phylloquinone (vitamin K1), menaquinone (vitamin K2), and tocopherol (vitamin E) are fat-soluble vitamins. Phylloquinone is a compound present in all photosynthetic plants serving as a cofactor for photosystem I-mediated electron transport. Menaquinone is an obligatory component of the electron-transfer pathway in bacteria.

## Reactions
* Isochorismate => 2-Succinyl-5-enolpyruvyl-6-hydroxy-3-cyclohexene-1-carboxylate. Isochorismate + 2-Oxoglutarate <=> 2-Succinyl-5-enolpyruvyl-6-hydroxy-3-cyclohexene-1-carboxylate + CO2 (R08165, EC 2.2.1.9). Catalysed by 2-succinyl-5-enolpyruvyl-6-hydroxy-3-cyclohexene-1-carboxylate synthase: menD (V1501_17015).
* 2-Succinyl-5-enolpyruvyl-6-hydroxy-3-cyclohexene-1-carboxylate => (1R,6R)-6-Hydroxy-2-succinylcyclohexa-2,4-diene-1-carboxylate. 2-Succinyl-5-enolpyruvyl-6-hydroxy-3-cyclohexene-1-carboxylate <=> (1R,6R)-6-Hydroxy-2-succinylcyclohexa-2,4-diene-1-carboxylate + Pyruvate (R08166, EC 4.2.99.20). Catalysed by 2-succinyl-6-hydroxy-2,4-cyclohexadiene-1-carboxylate synthase: menH (V1501_17010).
* (1R,6R)-6-Hydroxy-2-succinylcyclohexa-2,4-diene-1-carboxylate => 2-Succinylbenzoate. 2-Succinylbenzoate + H2O <=> (1R,6R)-6-Hydroxy-2-succinylcyclohexa-2,4-diene-1-carboxylate (R04031, EC 4.2.1.113). Catalysed by o-succinylbenzoate synthase: menC (V1501_03395), menC (V1501_16995).
* 2-Succinylbenzoyl-CoA <=> 1,4-Dihydroxy-2-naphthoyl-CoA. 2-Succinylbenzoyl-CoA <=> 1,4-Dihydroxy-2-naphthoyl-CoA + H2O (R07263, EC 4.1.3.36). Catalysed by naphthoate synthase: menB (V1501_17005).

## Modules complete in this genome
* Menaquinone biosynthesis, chorismate (+ polyprenyl-PP) => menaquinol (M00116)
